MapMan bin: RNA biosynthesis > RNA polymerase II-dependent transcription > pre-initiation complex > TATA box-binding protein (TBP) regulation > NC2 regulator complex
Species: Cyanidioschyzon merolae
Database: MapMan bin assignment (Mercator4 X4, Ensembl Plants 39)
Identifier: 15.3.2.7.1
Parent bin: RNA biosynthesis > RNA polymerase II-dependent transcription > pre-initiation complex > TATA box-binding protein (TBP) regulation
Child terms with annotated genes: RNA biosynthesis > RNA polymerase II-dependent transcription > pre-initiation complex > TATA box-binding protein (TBP) regulation > NC2 regulator complex > alpha component (1)

RNA biosynthesis > RNA polymerase II-dependent transcription > pre-initiation complex > TATA box-binding protein (TBP) regulation > NC2 regulator complex > alpha component (1):
CMT396C
